GMP biosynthesis in Photorhabdus thracensis

Class: Purine metabolism. Proteins placed by automatic annotation (unreviewed entries).

Sub-pathway: GMP from XMP (L-Gln route)
Step 1 of 1: GMP synthase (glutamine-hydrolyzing) (EC 6.3.5.2). Genes: guaA (VY86_17965, A0A0F7LNU1)
  XMP + L-glutamine + ATP + H2O = GMP + L-glutamate + AMP + diphosphate + 2 H(+) [RHEA:11680]
